Lj4g3v1736210 targets (part 2 of 2)
Lotus japonicus, PlantRegMap

Method: promoter scan with the factor's binding motif, no further support

Genes with the motif in their promoter, continued:
Lj1g3v1091420, Lj4g3v0070930, Lj4g3v1893200, Lj5g3v1773550, Lj0g3v0088529, Lj2g3v3335060, Lj0g3v0033139, Lj2g3v1849280, Lj2g3v0571450, Lj4g3v1036440, Lj0g3v0157699, Lj2g3v3007320, Lj0g3v0108879, Lj1g3v0841250, Lj0g3v0090159, Lj5g3v0642790, Lj4g3v1414250, Lj0g3v0086439, Lj5g3v2166200, Lj0g3v0198159, Lj4g3v2704900, Lj4g3v2741670, Lj3g3v1527660, Lj1g3v1454060, Lj6g3v2043130,
Lj6g3v1966940, Lj2g3v1968270, Lj0g3v0262789, Lj1g3v1135200, Lj1g3v4564950, Lj4g3v0462700, Lj6g3v2192080, Lj0g3v0262389, Lj5g3v0290630, Lj4g3v1037640, Lj0g3v0119889, Lj0g3v0068799, Lj0g3v0237499, Lj5g3v0068770, Lj5g3v1484570, Lj1g3v1686770, Lj1g3v2979280, Lj3g3v0822530, Lj0g3v0222669, Lj5g3v0380040, Lj1g3v4806360, Lj0g3v0120989, Lj6g3v0433990, Lj4g3v2628670, Lj0g3v0265489,
Lj4g3v2138140, Lj0g3v0264849, Lj2g3v2736530, Lj6g3v1078560, Lj0g3v0073759, Lj4g3v2630960, Lj3g3v0567090, Lj4g3v0655910, Lj0g3v0107959, Lj5g3v0900820, Lj6g3v0815690, Lj6g3v1888030, Lj4g3v0473010, Lj1g3v3443930, Lj0g3v0006129, Lj1g3v0416250, Lj2g3v0359080, Lj0g3v0078849, Lj1g3v4955260, Lj1g3v0261750, Lj3g3v0786220, Lj1g3v0414740, Lj0g3v0064169, Lj3g3v2318050, Lj3g3v2809530,
Lj2g3v1105310, Lj4g3v3114910, Lj0g3v0139619, Lj1g3v1967260, Lj0g3v0229789, Lj0g3v0149359, Lj1g3v3592770, Lj0g3v0217619, Lj3g3v3513740, Lj0g3v0049649, Lj5g3v1452140, Lj3g3v0428840, Lj4g3v2977930, Lj3g3v1261210, Lj0g3v0162599, Lj3g3v2809420, Lj1g3v3689940, Lj6g3v1187500, Lj1g3v2184150, Lj4g3v3044960, Lj3g3v0821250, Lj1g3v0682850.5, Lj5g3v1697750, Lj1g3v3991520, Lj5g3v2113470,
Lj4g3v0299410, Lj0g3v0155239, Lj6g3v0352670, Lj1g3v0411360, Lj6g3v2019720, Lj5g3v2297990, Lj4g3v0070730, Lj0g3v0189079, Lj3g3v0754820, Lj2g3v1415140, Lj1g3v4515470, Lj1g3v4515660, Lj4g3v1334970, Lj0g3v0079929, Lj3g3v2282430, Lj1g3v2139690, Lj0g3v0223439, Lj0g3v0039309, Lj0g3v0096579, Lj2g3v0946300, Lj3g3v0950900, Lj6g3v1412690, Lj3g3v1378000, Lj2g3v0950410, Lj0g3v0101819,
Lj4g3v2846260, Lj2g3v2900140, Lj5g3v0526490, Lj0g3v0045059, Lj1g3v4548960, Lj4g3v2017240, Lj6g3v1629780, Lj2g3v1890880, Lj0g3v0087749, Lj2g3v2855980, Lj6g3v0927220, Lj4g3v2604690, Lj4g3v0575650, Lj0g3v0105099, Lj2g3v0621120, Lj1g3v3404480, Lj6g3v2006490, Lj3g3v1831870, Lj5g3v1697450, Lj2g3v2173010, Lj4g3v2667380, Lj1g3v2611320, Lj0g3v0218029, Lj3g3v2095950, Lj0g3v0169139,
Lj2g3v2986060, Lj6g3v0704480, Lj4g3v0445400, Lj1g3v4779470, Lj0g3v0276319, Lj4g3v2989020, Lj0g3v0282559, Lj3g3v2737420, Lj3g3v0290360, Lj2g3v1002560, Lj5g3v1206570, Lj1g3v4614430, Lj6g3v0938290, Lj1g3v1387000, Lj4g3v2916480, Lj1g3v3868590, Lj1g3v3403250, Lj0g3v0263669, Lj3g3v3243150, Lj2g3v1058090, Lj0g3v0267529, Lj2g3v1022430, Lj0g3v0122979, Lj0g3v0147069, Lj1g3v0705420,
Lj0g3v0191359, Lj5g3v0817410, Lj1g3v2095970, Lj0g3v0010139, Lj1g3v0261760, Lj2g3v3339010, Lj4g3v1774670, Lj1g3v3975010, Lj0g3v0159059, Lj3g3v2664350, Lj2g3v0911850, Lj0g3v0100319, Lj2g3v2900170, Lj3g3v2172720, Lj1g3v2036340, Lj3g3v3117670, Lj0g3v0248909, Lj0g3v0015849, Lj4g3v1972070, Lj3g3v2427430, Lj0g3v0032869, Lj0g3v0065519, Lj4g3v0109380, Lj1g3v1502580, Lj6g3v1984390,
Lj4g3v2951090, Lj0g3v0253189, Lj4g3v0575500, Lj3g3v3188480, Lj5g3v1073720, Lj1g3v4382280, Lj0g3v0033319, Lj6g3v2274310, Lj1g3v4139540, Lj1g3v1584640, Lj5g3v1174480, Lj3g3v1665690, Lj3g3v1063630, Lj5g3v0868340, Lj1g3v0112680, Lj1g3v4317500, Lj4g3v0217740, Lj2g3v3210780, Lj0g3v0106509, Lj4g3v1120540, Lj3g3v2532320, Lj4g3v2928730, Lj4g3v0575520, Lj0g3v0038219, Lj3g3v0290390,
Lj1g3v4765240, Lj0g3v0138719, Lj2g3v2843700, Lj3g3v1113310, Lj5g3v1360510, Lj1g3v3182280, Lj2g3v0077670, Lj0g3v0174349, Lj0g3v0110059, Lj2g3v0740620, Lj0g3v0258599, Lj1g3v0491040, Lj5g3v1189100, Lj3g3v0564960, Lj1g3v2625900, Lj3g3v0718390, Lj3g3v0478010, Lj0g3v0147979, Lj6g3v0815700, Lj0g3v0014359, Lj4g3v0575510, Lj1g3v4288890, Lj1g3v1821010, Lj1g3v3580520, Lj0g3v0218309,
Lj0g3v0040259, Lj3g3v2990290, Lj3g3v0935530, Lj1g3v1991610, Lj0g3v0078419, Lj0g3v0252029, Lj6g3v0781000, Lj6g3v0423840, Lj0g3v0043079, Lj2g3v2736520, Lj0g3v0006869, Lj6g3v2193390, Lj0g3v0260699, Lj0g3v0231839, Lj4g3v1291650, Lj0g3v0231889, Lj0g3v0179239, Lj2g3v0878760, Lj0g3v0255679, Lj1g3v4931120, Lj6g3v1392550, Lj0g3v0214579, Lj1g3v5048260, Lj2g3v3007330, Lj3g3v0825070,
Lj0g3v0172089, Lj5g3v0962790, Lj4g3v0485740, Lj5g3v1794660, Lj3g3v2737440, Lj5g3v0805300, Lj3g3v0549590, Lj1g3v1091400, Lj3g3v2921030, Lj2g3v0914940, Lj1g3v4192290, Lj0g3v0227089, Lj2g3v0855240, Lj5g3v1999160, Lj6g3v0938180, Lj5g3v2258440, Lj0g3v0194819, Lj4g3v1833600, Lj0g3v0172759, Lj5g3v0975680, Lj1g3v0162500, Lj3g3v3097580, Lj0g3v0173289, Lj3g3v3242120, Lj0g3v0156269,
Lj3g3v3752220, Lj1g3v0099460, Lj1g3v1180810, Lj3g3v1101710, Lj0g3v0132819, Lj6g3v1050190, Lj3g3v1261190, Lj4g3v1972060, Lj0g3v0250839, Lj1g3v3705100, Lj2g3v3337320, Lj1g3v1078900, Lj0g3v0076129, Lj3g3v0200860, Lj3g3v2340910, Lj0g3v0259989, Lj4g3v0462650, Lj1g3v2582190, Lj0g3v0276629, Lj1g3v3329250, Lj2g3v0039370, Lj2g3v0856590, Lj3g3v3312780, Lj6g3v0485180, Lj5g3v0108400,
Lj6g3v0920260, Lj1g3v2162750, Lj0g3v0169149, Lj0g3v0060329, Lj0g3v0259339, Lj1g3v1821020, Lj0g3v0193519, Lj4g3v2679640, Lj0g3v0066779, Lj2g3v3164140, Lj3g3v3360880, Lj3g3v3241060, Lj1g3v2125960, Lj0g3v0152449, Lj4g3v0877630, Lj0g3v0223359, Lj0g3v0272239, Lj3g3v1684610, Lj2g3v2001900, Lj4g3v2016170, Lj1g3v4081820, Lj0g3v0123249, Lj0g3v0216769, Lj0g3v0206239, Lj2g3v2051150,
Lj2g3v0523400, Lj3g3v1239980, Lj3g3v2591390, Lj0g3v0152309, Lj2g3v3133960, Lj6g3v1422220, Lj3g3v0599580, Lj0g3v0071619, Lj3g3v0290350, Lj2g3v3337180, Lj3g3v2212500.2, Lj4g3v1598230, Lj6g3v1163990, Lj2g3v2315200, Lj2g3v0866660, Lj5g3v2045750, Lj4g3v3113810, Lj1g3v0112910, Lj0g3v0034489, Lj0g3v0245209, Lj3g3v0730150, Lj4g3v0473530, Lj1g3v1442480, Lj3g3v1602750, Lj1g3v2372360,
Lj1g3v1967270, Lj1g3v3330410, Lj4g3v1970870, Lj5g3v1602440, Lj0g3v0134249, Lj0g3v0048429, Lj0g3v0133789, Lj1g3v2128340, Lj5g3v0615520, Lj1g3v1943860, Lj4g3v2249060, Lj6g3v1693060, Lj0g3v0111899, Lj5g3v1531140, Lj2g3v2748860, Lj2g3v2278550, Lj4g3v0336290, Lj6g3v1187540, Lj0g3v0161259, Lj1g3v1479310, Lj6g3v2171850, Lj4g3v0549840, Lj4g3v0070920, Lj6g3v1618170, Lj4g3v2136030,
Lj0g3v0101549, Lj0g3v0047989, Lj3g3v2900790, Lj0g3v0178079, Lj0g3v0273859, Lj3g3v1145900, Lj2g3v1828760, Lj2g3v0922640, Lj0g3v0094359, Lj2g3v0093590, Lj5g3v0495880, Lj1g3v3646400, Lj6g3v1880080, Lj5g3v1452190, Lj5g3v0070870, Lj1g3v1787810, Lj0g3v0050659, Lj0g3v0085119, Lj1g3v1755660, Lj0g3v0050259, Lj3g3v1064840, Lj4g3v1333630, Lj2g3v2135940, Lj0g3v0116409, Lj0g3v0191779,
Lj6g3v1463990, Lj5g3v1864550, Lj4g3v0679870, Lj6g3v1879990, Lj0g3v0285609, Lj4g3v3114530, Lj6g3v2222120, Lj0g3v0057359, Lj5g3v0868290, Lj0g3v0002419, Lj0g3v0075169, Lj5g3v1986530, Lj0g3v0048799, Lj5g3v1531150, Lj4g3v1736140, Lj6g3v0059000, Lj0g3v0058269, Lj1g3v4564940, Lj4g3v0988870, Lj4g3v2172960, Lj0g3v0245109, Lj1g3v3329840, Lj5g3v1853130, Lj4g3v1881810, Lj4g3v2551470,
Lj1g3v1788050, Lj4g3v1881800, Lj0g3v0237609, Lj4g3v0937780, Lj0g3v0129459, Lj1g3v2776600, Lj0g3v0273879, Lj1g3v2358970, Lj6g3v0841450, Lj4g3v2539220, Lj5g3v1224670, Lj4g3v2789200, Lj5g3v1119490, Lj5g3v2240820, Lj5g3v1601930, Lj2g3v1904490, Lj1g3v3330000, Lj3g3v0719950, Lj0g3v0122289, Lj0g3v0180699, Lj1g3v1479630, Lj5g3v2045130, Lj5g3v2287410, Lj0g3v0198979, Lj6g3v0026660,
Lj5g3v1131890, Lj0g3v0163259, Lj2g3v0440420, Lj4g3v2573870, Lj0g3v0217399, Lj0g3v0090009, Lj2g3v2087830, Lj0g3v0284439, Lj6g3v1077690, Lj1g3v4483790, Lj5g3v0308390, Lj0g3v0107449, Lj4g3v2214930, Lj0g3v0058229, Lj3g3v0807630, Lj0g3v0160509, Lj0g3v0270659, Lj0g3v0040459, Lj0g3v0023799, Lj3g3v3085960, Lj4g3v2951290, Lj4g3v1440650, Lj0g3v0281009, Lj3g3v1261130, Lj4g3v0002130,
Lj1g3v0514240, Lj1g3v4433200, Lj4g3v0510040, Lj1g3v2011920, Lj4g3v2294440, Lj0g3v0271639, Lj5g3v0122170, Lj4g3v1316290, Lj6g3v1931500, Ljmitog3v0000770, Lj2g3v1705400, Lj5g3v0308340, Lj2g3v1068470, Lj1g3v4885880, Lj2g3v2316250, Lj4g3v2400590, Lj1g3v2300710, Lj1g3v4139480, Lj6g3v0610940, Lj4g3v3113390, Lj2g3v3336110, Lj5g3v2258340, Lj1g3v2095630, Lj0g3v0115639, Lj0g3v0068809,
Lj3g3v3737700, Lj0g3v0258929, Lj6g3v1392510, Lj0g3v0093829, Lj0g3v0236409, Lj3g3v0821160, Lj1g3v2627470, Lj0g3v0188559, Lj3g3v2920900, Lj4g3v1648710, Lj0g3v0238089, Lj4g3v0485650, Lj3g3v3314930, Lj0g3v0119529, Lj0g3v0034279, Lj6g3v0028800, Lj0g3v0185839, Lj0g3v0127559, Lj0g3v0056159, Lj6g3v1874630, Lj1g3v4931580, Lj6g3v1028530, Lj3g3v1339070, Lj5g3v0035290, Lj2g3v0878770,
Lj5g3v0642770, Lj5g3v1712580, Lj1g3v0178860, Lj0g3v0118629, Lj0g3v0240359, Lj1g3v3716220, Lj1g3v4289020, Lj3g3v0422700, Lj2g3v0743240, Lj0g3v0008789, Lj3g3v3314940, Lj4g3v1635340, Lj1g3v4435400.2, Lj4g3v1389200, Lj4g3v3014490, Lj6g3v1077220, Lj6g3v0777430, Lj0g3v0146729, Lj4g3v1576000, Lj0g3v0192999, Lj3g3v0669140, Lj0g3v0002399, Lj6g3v0408370, Lj0g3v0021219, Lj5g3v0921290,
Lj1g3v2205350, Lj1g3v0651890, Lj0g3v0059369, Lj3g3v3639540, Lj0g3v0253889, Lj6g3v1093610, Lj1g3v0318450, Lj0g3v0106619, Lj2g3v3057350, Lj0g3v0214309, Lj6g3v1089050, Lj4g3v2604670, Lj4g3v3014630, Lj1g3v3137750, Lj0g3v0176089, Lj5g3v0308800, Lj0g3v0103699, Lj3g3v3650360, Lj0g3v0141429, Lj0g3v0095049, Lj2g3v2657250, Lj6g3v1966930, Lj5g3v2100780, Lj3g3v0755800, Lj0g3v0078479,
Lj1g3v4288830, Lj5g3v0308350, Lj1g3v4692790, Lj4g3v3014620, Lj3g3v3155150, Lj0g3v0008549, Lj1g3v4804230, Lj1g3v4591170, Lj4g3v0343330, Lj1g3v4564960, Lj0g3v0273869, Lj5g3v1236740, Lj3g3v2741820, Lj1g3v4251280, Lj0g3v0105499, Lj2g3v3085490, Lj3g3v0290550, Lj4g3v0988860, Lj5g3v2292500, Lj6g3v0624140, Lj4g3v2846130, Lj5g3v1697740, Lj0g3v0237049, Lj6g3v1984330, Lj2g3v1415360,
Lj0g3v0081429, Lj5g3v1774850, Lj5g3v0483800, Lj6g3v1708470, Lj1g3v4729060, Lj1g3v0898900, Lj4g3v2704700, Lj1g3v2534860, Lj1g3v3091510, Lj3g3v2809380, Lj5g3v1118350, Lj6g3v0463460, Lj4g3v0071110, Lj6g3v0857830, Lj2g3v3007310, Lj2g3v1499250, Lj5g3v2060790, Lj3g3v3261420, Lj5g3v0658260, Lj0g3v0059469, Lj2g3v3318730, Lj1g3v4851620, Lj1g3v2627390, Lj0g3v0073579, Lj1g3v2626030,
Lj0g3v0198589, Lj0g3v0111489, Lj3g3v0030630, Lj4g3v1881400, Lj5g3v2045240, Lj4g3v1562750, Lj0g3v0251349, Lj6g3v0003490, Lj0g3v0115569, Lj3g3v2318150, Lj0g3v0135329, Lj0g3v0108469, Lj4g3v1073650, Lj6g3v2006040, Lj6g3v0776010, Lj3g3v1341630, Lj0g3v0168809, Lj1g3v0268760, Lj1g3v4862910, Lj4g3v2990170, Lj1g3v0898800, Lj1g3v1615300, Lj0g3v0105899, Lj0g3v0144929, Lj3g3v0339160,
Lj6g3v2221980, Lj0g3v0246249, Lj0g3v0114699, Lj3g3v3568300, Lj2g3v0694580, Lj0g3v0046159, Lj0g3v0115339, Lj3g3v2888350, Lj1g3v4763720, Lj3g3v0460950, Lj1g3v0899930, Lj6g3v0365860.3, Lj5g3v1358280, Lj3g3v3043320, Lj0g3v0216959, Lj3g3v2987110, Lj2g3v0919430, Lj0g3v0220839, Lj1g3v0984440, Lj2g3v1705430, Lj2g3v1022790, Lj0g3v0103039, Lj1g3v3975900, Lj1g3v4692940, Lj0g3v0120619,
Lj0g3v0164299, Lj6g3v2006620, Lj0g3v0095499, Lj0g3v0073769, Lj0g3v0046959, Lj0g3v0161219, Lj0g3v0194639, Lj3g3v3406920, Lj5g3v1204350, Lj2g3v0205660, Lj3g3v3189700, Lj5g3v0642780, Lj0g3v0216559, Lj0g3v0218299, Lj0g3v0032439, Lj0g3v0073319, Lj2g3v1985420, Lj1g3v0099450, Lj4g3v0575620, Lj1g3v0715590, Lj1g3v1787610, Lj5g3v1873010, Lj3g3v1049010, Lj3g3v2824300, Lj0g3v0081499,
Lj0g3v0206319, Lj1g3v0786250, Lj1g3v1625450, Lj4g3v2139610, Lj6g3v0938140, Lj5g3v1207930, Lj6g3v2171900, Lj2g3v3184280, Lj1g3v4998350, Lj2g3v2171860, Lj4g3v1107580, Lj0g3v0081119, Lj6g3v1280830, Lj1g3v0579680, Lj0g3v0054579, Lj4g3v2046250, Lj5g3v0614470, Lj0g3v0113349, Lj0g3v0196749, Lj0g3v0080679, Lj0g3v0045019, Lj4g3v1440820, Lj1g3v0268570, Lj1g3v0364150, Lj1g3v1217920,
Lj2g3v0911830, Lj1g3v2418700, Lj1g3v2125950, Lj4g3v1202210, Lj4g3v3032690, Lj0g3v0117519, Lj3g3v0619280, Lj5g3v0483790, Lj0g3v0163329, Lj0g3v0141109, Lj4g3v1291640, Lj0g3v0190969, Lj2g3v0741990, Lj1g3v2155480, Lj1g3v1317020, Lj2g3v1068600, Lj5g3v2217180, Lj0g3v0261819, Lj0g3v0093789, Lj0g3v0020309, Lj5g3v0088440, Lj0g3v0087379, Lj1g3v2374810, Lj6g3v0927230, Lj4g3v2021680,
Lj6g3v2274680, Lj0g3v0072799, Lj4g3v1335170, Lj0g3v0242939, Lj5g3v2167310, Lj0g3v0270129, Lj5g3v1208090, Lj2g3v0621610, Lj6g3v0108680, Lj3g3v0549580, Lj0g3v0019619, Lj1g3v4955440, Lj0g3v0048329, Lj1g3v2251600, Lj2g3v2316260, Lj5g3v0296280, Lj2g3v0661500, Lj6g3v1466060, Lj5g3v1654150, Lj0g3v0126189, Lj4g3v0258680, Lj4g3v0119870, Lj4g3v2363080, Lj3g3v0965880, Lj3g3v1706700,
Lj1g3v4955000, Lj2g3v0690160, Lj0g3v0014419, Lj3g3v2174840, Lj3g3v2095990, Lj0g3v0065479, Lj2g3v1055960, Lj0g3v0214929, Lj0g3v0041589, Lj1g3v2627580, Lj2g3v1510560, Lj6g3v2006660, Lj0g3v0273239, Lj1g3v4957660, Lj0g3v0106949, Lj1g3v1525990, Lj1g3v2068840, Lj0g3v0151179, Lj5g3v1627880, Lj2g3v1645400, Lj0g3v0189689, Lj0g3v0040599, Lj5g3v0856890, Ljchlorog3v0000440, Lj1g3v3023890,
Lj0g3v0238209, Lj6g3v0896490, Lj5g3v0711020, Lj0g3v0152899, Lj4g3v1736080, Lj5g3v0471450, Lj0g3v0112389, Lj3g3v1896330, Lj0g3v0172339, Lj3g3v3337470, Lj0g3v0098419, Lj3g3v2437590, Lj0g3v0078509, Lj6g3v0215810, Lj5g3v1631060, Lj5g3v0615850, Lj2g3v2902530, Lj0g3v0148829, Lj2g3v2725470, Lj1g3v3705120, Lj0g3v0150039, Lj2g3v1199940, Lj0g3v0139909, Lj1g3v3974980, Lj1g3v3234450,
Lj6g3v1116100, Lj2g3v2904710.2, Lj5g3v1697570, Lj0g3v0132189, Lj5g3v2257200, Lj5g3v2292510, Lj5g3v2045020, Lj0g3v0280339, Lj3g3v1475700, Lj3g3v0290540, Lj4g3v0073710, Lj6g3v2085680, Lj2g3v0634990, Lj2g3v1068590, Lj0g3v0277819, Lj0g3v0263919, Lj3g3v1931890, Lj4g3v0524590, Lj3g3v2807980, Lj0g3v0108489, Lj6g3v0920750, Lj1g3v2471300, Lj2g3v0911690, Lj6g3v1211770, Lj6g3v1116230,
Lj1g3v4646610, Lj0g3v0262699, Lj0g3v0000289, Lj0g3v0174199, Lj0g3v0188419, Lj3g3v0420540, Lj4g3v0771120, Lj1g3v3182320, Lj6g3v2192260, Lj0g3v0239819, Lj1g3v4564920, Lj1g3v4899040, Lj4g3v0987790, Lj0g3v0209249, Lj4g3v0210340, Lj0g3v0069999, Lj0g3v0063479, Lj0g3v0140279, Lj0g3v0188329, Lj0g3v0003149, Lj0g3v0145329, Lj5g3v1117220, Lj3g3v3640120, Lj5g3v1602420, Lj3g3v3362020,
Lj3g3v2027370, Lj1g3v2809440, Lj0g3v0196479, Lj3g3v3513730, Lj0g3v0201169, Lj1g3v1207740, Lj1g3v2536050, Lj4g3v3003900, Lj2g3v1373360, Lj0g3v0221599, Lj0g3v0090829, Lj3g3v1770800, Lj3g3v3386610, Lj0g3v0057579, Lj5g3v2264090, Lj5g3v0122180, Lj3g3v0824590, Lj2g3v2088250, Lj0g3v0078459, Lj1g3v3943560, Lj0g3v0261409, Lj6g3v1333020, Lj3g3v2442030, Lj1g3v4690400, Lj6g3v1413760,
Lj3g3v1238790, Lj2g3v3260160, Lj2g3v2017520, Lj1g3v0129660, Lj2g3v1349170, Lj1g3v3077220, Lj1g3v0203190, Lj3g3v2185900, Lj5g3v0805190, Lj5g3v0941690, Lj0g3v0167659, Lj1g3v4093370, Lj3g3v1776510, Lj3g3v2439660, Lj4g3v1909910, Lj4g3v0620610, Lj2g3v0286980, Lj1g3v2752310, Lj0g3v0034749, Lj4g3v0913480, Lj2g3v0636910, Lj4g3v1881790, Lj5g3v0998840, Lj1g3v4931110, Lj1g3v0841260,
Lj3g3v0685970, Lj4g3v2436040, Lj2g3v1599660, Ljchlorog3v0010720, Lj0g3v0228459, Lj4g3v2832040, Lj2g3v0914600, Lj2g3v0879020, Lj0g3v0016819, Lj4g3v2284990, Lj0g3v0082439, Lj0g3v0068789, Lj1g3v0411300, Lj6g3v1946460, Ljchlorog3v0000530, Lj1g3v2373490, Lj1g3v3023900, Lj0g3v0141409, Lj2g3v0934030, Lj0g3v0219819, Lj3g3v2901950, Lj6g3v1901410, Lj0g3v0205819, Lj5g3v1130690, Lj1g3v2608010,
Lj3g3v3654500, Lj6g3v1126410, Lj5g3v1003280, Lj1g3v3975830, Lj2g3v1980800, Lj4g3v2524970, Lj0g3v0227609, Lj0g3v0097999, Lj0g3v0135859, Lj6g3v0528550, Lj5g3v0746980, Lj5g3v2288960, Lj0g3v0139179, Lj1g3v1932840, Lj0g3v0173579, Lj2g3v1294190, Lj1g3v2296500, Lj0g3v0013759, Lj4g3v2526020, Lj0g3v0161979, Lj1g3v4303230, Lj1g3v4538910, Lj0g3v0214429, Lj3g3v2995780, Lj3g3v0755090,
Lj0g3v0020379, Lj2g3v2364660, Lj1g3v3890980, Lj0g3v0281349, Lj0g3v0239789, Lj4g3v0513470, Lj2g3v3336120, Lj2g3v1252510, Lj2g3v1890970, Lj5g3v0310210, Lj1g3v3234470, Lj1g3v1374560, Lj0g3v0013279, Lj2g3v2904710.3, Lj1g3v3390040, Lj5g3v0291750, Lj1g3v1386960, Lj2g3v2278530, Lj1g3v4483820, Lj3g3v2809360, Lj1g3v3444000, Lj4g3v1273910, Lj1g3v1548910, Lj2g3v1873580, Lj0g3v0046049,
Lj4g3v0816850, Lj6g3v1693740, Lj1g3v4578550, Lj4g3v0575710, Lj0g3v0254989, Lj3g3v3553990, Lj2g3v1014260, Lj6g3v1078490, Lj0g3v0172789, Lj1g3v4614440, Lj1g3v0410110, Lj3g3v1404220, Lj1g3v1233770, Lj0g3v0067689, Lj4g3v0575380, Lj0g3v0012039, Lj1g3v3444020, Lj1g3v4483580, Lj6g3v2272060, Lj0g3v0170809, Lj0g3v0056779, Lj1g3v3315190, Lj4g3v1881610, Lj2g3v2002240, Lj5g3v0104720,
Lj1g3v3991510, Lj0g3v0088649, Lj6g3v1954020, Lj6g3v1629510, Lj6g3v1970190, Lj0g3v0024239, Lj0g3v0126659, Lj0g3v0038519, Lj1g3v3553730, Lj3g3v2284460, Lj0g3v0080129, Lj0g3v0043089, Lj1g3v4789540, Lj1g3v4419940, Lj4g3v0473240, Lj3g3v2212500, Lj2g3v2088260, Lj3g3v1617190, Lj2g3v0878910, Lj0g3v0078119, Lj1g3v1820930, Lj2g3v1415210, Lj1g3v1698920, Lj1g3v4483830, Lj0g3v0084459,
Lj0g3v0088379, Lj1g3v1219070, Lj0g3v0234549, Lj0g3v0229509, Lj0g3v0115279, Lj2g3v1439670, Lj4g3v1035410, Lj3g3v1776520, Lj5g3v0508030, Lj3g3v3700170, Lj5g3v0805250, Lj0g3v0098699, Lj1g3v0450120, Lj4g3v2819960, Lj3g3v2564440, Lj0g3v0245189, Lj1g3v0415370, Lj1g3v0984540, Lj4g3v2629890, Lj4g3v1286080, Lj4g3v0620430, Lj0g3v0230169, Lj0g3v0117449, Lj3g3v3315970, Lj3g3v0821100,
Lj3g3v1015510, Lj0g3v0087999, Lj0g3v0246109, Lj1g3v4156050, Lj5g3v2045110, Lj0g3v0081849, Lj2g3v2149650, Lj2g3v2904630, Lj2g3v1549780, Lj2g3v3055300, Lj2g3v1104020, Lj4g3v2214890, Lj1g3v2404350, Lj5g3v1873080, Lj2g3v1102940, Lj0g3v0256329, Lj4g3v2690720, Lj2g3v3318810, Lj2g3v0892270, Lj5g3v1955090, Lj5g3v1208300, Lj0g3v0173669, Lj0g3v0138969, Lj1g3v3268810, Lj2g3v2959620,
Lj6g3v1392530, Lj6g3v1318680, Lj6g3v0609650, Lj2g3v0483910, Lj0g3v0223199.2, Lj3g3v3132910, Lj0g3v0287459, Lj5g3v1949710, Lj4g3v0985750, Lj1g3v2996650, Lj0g3v0205899, Lj6g3v1618160, Lj6g3v1515910, Lj6g3v0156100, Lj0g3v0010219, Lj2g3v0039180, Lj3g3v0838300, Lj0g3v0123469, Lj0g3v0096419, Lj4g3v2172570, Lj0g3v0180899, Lj0g3v0286039, Lj0g3v0223199.3, Lj4g3v2603590, Lj0g3v0151359,
Lj1g3v4482340, Lj5g3v0615290, Lj0g3v0264439, Lj5g3v1498020, Lj3g3v2316570, Lj1g3v2938550, Lj6g3v0815590, Lj1g3v3022250, Lj3g3v3553960, Lj2g3v1415150, Lj4g3v0620080, Lj0g3v0163549, Lj0g3v0264049, Lj3g3v1193460, Lj0g3v0208649, Lj0g3v0192069, Lj0g3v0204049, Lj5g3v1774590, Lj0g3v0286229, Lj0g3v0288539, Lj6g3v1450740, Lj1g3v1815360, Lj2g3v3085360, Lj0g3v0265519, Lj1g3v2611510,
Lj2g3v1014340, Lj1g3v4047160, Lj0g3v0228169, Lj1g3v4875830, Lj0g3v0219139, Lj2g3v1338910, Lj1g3v3704780, Lj6g3v1902440, Lj1g3v3053650, Lj1g3v4551200, Lj0g3v0260219, Lj2g3v2147220, Lj3g3v0313150, Lj5g3v2027260, Lj0g3v0034289, Lj6g3v0635250, Lj1g3v2296540, Lj0g3v0000849, Lj3g3v2574480, Lj0g3v0274909, Lj3g3v0718380, Lj5g3v1061360, Lj6g3v1050180, Lj0g3v0058289, Lj3g3v2172590,
Lj3g3v1113340, Lj3g3v3085950, Lj4g3v2604450, Lj0g3v0074749, Lj2g3v2234090, Lj4g3v1273580, Lj1g3v4805290, Lj3g3v1048890, Lj0g3v0226579, Lj1g3v3716280, Lj6g3v0057780, Lj4g3v1314870, Lj0g3v0012889, Lj1g3v0415810, Lj0g3v0126219, Lj3g3v0730230, Lj4g3v2573590, Lj0g3v0136879, Lj4g3v1603450, Lj3g3v2427550, Lj1g3v1378700, Lj3g3v3119740, Lj0g3v0117209, Lj0g3v0149729, Lj0g3v0256979,
Lj4g3v0485430, Lj4g3v1107430, Lj5g3v1017010, Lj2g3v1012870, Lj1g3v1090900, Lj0g3v0260529, Lj0g3v0229769, Lj3g3v3119760, Lj4g3v1604520, Lj0g3v0204149, Lj0g3v0039469, Lj4g3v1154440, Lj6g3v1078360, Lj4g3v0575720, Lj2g3v0167100, Lj0g3v0016549, Lj1g3v4594310, Lj2g3v2748830, Lj0g3v0075399, Lj1g3v4594340, Lj1g3v3834100, Lj3g3v0312140, Lj3g3v1353740, Lj3g3v2310010, Lj1g3v1821060,
Lj0g3v0098199, Lj0g3v0165709, Lj0g3v0046949, Lj3g3v0893730, Lj0g3v0170799, Lj4g3v1335200, Lj4g3v2928720, Lj3g3v3142930, Lj0g3v0196519, Lj1g3v1991530, Lj0g3v0042099, Lj3g3v2466470, Lj4g3v1388980, Lj0g3v0122079, Lj0g3v0264459, Lj1g3v3116340, Lj1g3v4862660, Lj3g3v2888690, Lj0g3v0104379, Lj0g3v0243949, Lj6g3v1055580, Lj3g3v1592700, Lj0g3v0170729, Lj0g3v0003289, Lj3g3v0290600,
Lj5g3v1129640, Lj6g3v0144970, Lj4g3v2691770, Lj1g3v2092150, Lj5g3v2245910, Lj1g3v2627480, Lj2g3v3058520, Lj1g3v4692890, Lj1g3v1788140, Lj1g3v3704870, Lj4g3v2883320, Lj1g3v3704840, Lj6g3v0423720, Lj6g3v2017410, Lj3g3v2993450, Lj1g3v4752900, Lj1g3v4468030, Lj1g3v3668820, Lj1g3v1548900, Lj1g3v1465210, Lj4g3v1273840, Lj0g3v0033289, Lj1g3v4382270, Lj4g3v2215090, Lj4g3v2916460,
Lj1g3v1798780, Lj3g3v2027450, Lj1g3v1663420, Lj6g3v0920250, Lj0g3v0266879, Lj0g3v0049389, Lj3g3v0290420, Lj3g3v1739300, Lj0g3v0177969, Lj2g3v1451840, Lj3g3v3006150, Lj6g3v0938220, Lj1g3v3053630, Lj1g3v3476140, Lj3g3v3736620, Lj1g3v1650110, Lj3g3v2098150, Lj1g3v2840250, Lj2g3v2414780, Lj0g3v0267989, Lj2g3v2183140, Lj4g3v2820240, Lj1g3v5034490, Lj4g3v2731650, Lj2g3v0178220,
Lj3g3v0160730, Lj2g3v2661770, Lj1g3v2124780, Lj1g3v5048270, Lj0g3v0078139, Lj0g3v0110619, Lj1g3v3443750, Lj6g3v1629960, Lj0g3v0053959, Lj5g3v0526480, Lj1g3v0491080, Lj0g3v0156289, Lj0g3v0045869, Lj4g3v0571920, Lj4g3v2400790, Lj6g3v0938150, Lj4g3v1983270, Lj1g3v0364140
